Methylamine degradation in Flavobacterium gillisiae

Class: One-carbon metabolism. Proteins placed by automatic annotation (unreviewed entries).

Other members. Genes: SAMN05443667_1032 (A0A1H3ZNV3), SAMN05443667_110143 (A0A1H4ERI8), SAMN05443667_115108 (A0A1H4FXZ1)
